Aquaporin-3 (AQP3, UniProt Q08DE6)

Organism: Bos taurus

Function
Water channel required to promote glycerol permeability and water transport across cell membranes. Acts as a glycerol transporter in skin and plays an important role in regulating SC (stratum corneum) and epidermal glycerol content. Involved in skin hydration, wound healing, and tumorigenesis. Provides kidney medullary collecting duct with high permeability to water, thereby permitting water to move in the direction of an osmotic gradient. Slightly permeable to urea and may function as a water and urea exit mechanism in antidiuresis in collecting duct cells. It may play an important role in gastrointestinal tract water transport and in glycerol metabolism (By similarity).